Hydrogen sulfide biosynthesis in Brevundimonas basaltis

Class: Sulfur metabolism. Proteins placed by automatic annotation (unreviewed entries).

Sub-pathway: sulfite from sulfate
Step 1 of 3: sulfate adenylyltransferase (EC 2.7.7.4). Genes: cysD (HNQ67_001620, A0A7W8HYE1)
  sulfate + ATP + H(+) = adenosine 5'-phosphosulfate + diphosphate [RHEA:18133]
Step 1 of 3: sulfate adenylyltransferase (EC 2.7.7.4); adenylyl-sulfate kinase (EC 2.7.1.25). Genes: cysN (HNQ67_001621, A0A7W8HY72)
  sulfate + ATP + H(+) = adenosine 5'-phosphosulfate + diphosphate [RHEA:18133]
  adenosine 5'-phosphosulfate + ATP = 3'-phosphoadenylyl sulfate + ADP + H(+) [RHEA:24152]
